L-methionine biosynthesis via salvage pathway in Allorhodopirellula heiligendammensis

Class: Amino-acid biosynthesis. Proteins placed by automatic annotation (unreviewed entries).

Sub-pathway: L-methionine from S-methyl-5-thio-alpha-D-ribose 1-phosphate
Step 1 of 6: S-methyl-5-thioribose-1-phosphate isomerase (EC 5.3.1.23). Genes: mtnA (Poly21_32890, A0A5C6BYV3)
  5-(methylsulfanyl)-alpha-D-ribose 1-phosphate = 5-(methylsulfanyl)-D-ribulose 1-phosphate [RHEA:19989]
